Vesicle trafficking > endocytic trafficking > ESCRT-mediated sorting > ESCRT-II complex > component VPS25
Secale cereale, MapMan bin assignment (PLAZA 5.0)

Identifier: 22.4.1.2.2
Parent bin: Vesicle trafficking > endocytic trafficking > ESCRT-mediated sorting > ESCRT-II complex

Genes assigned to this bin (3):
- GWHGASIY035412
- GWHGASIY033086
- GWHGASIY015396
